Phosphonate and phosphinate metabolism - Schizosaccharomyces pombe (fission yeast)
KEGG pathway spo00440
Organism: Schizosaccharomyces pombe (fission yeast) (Eukaryotes > Fungi > Ascomycetes > Schizosaccharomycetes)
Genes are placed on KEGG's reference pathway by orthology. The organism may not use every step.
Class: Metabolism > Metabolism of other amino acids

Natural products containing carbon-phosphorous bonds, so-called C-P compounds, are derivatives of phosphonate and phosphinate with substitution of alkyl group for hydrogen of phosphorus-hydrogen bonds. C-P compounds have been found in many organisms, but only protists and bacteria, mostly Actinobacteria, have biosynthetic capacity. A common reaction in the biosynthetic pathway is C-P bond forming reaction from phosphoenolpyruvate (PEP) to phosphonopyruvate (PnPy) catalyzed by PEP phosphomutase. 2-Aminoethylphosphonate (AEP) is the most abundant C-P compound in the natural world. AEP derivatives include phosphonoprotein, phosphonoglycan, and phosphonolipid. Other known C-P compounds are bioactive substances used in medicine (antibiotics) and agriculture (herbicide) such as fosfomycin, FR-33289, rhizocticin, and bialaphos.

[Reactions]
  2-Aminoethylphosphonate => CMP-2-aminoethylphosphonate. CTP + 2-Aminoethylphosphonate <=> Diphosphate + CMP-2-aminoethylphosphonate (R04247, EC 2.7.7.14). Catalysed by ethanolamine-phosphate cytidylyltransferase: ect1 (2542775).
  CMP-2-aminoethylphosphonate => Diacylglyceryl-2-aminoethylphosphonate. CMP-2-aminoethylphosphonate + 1,2-Diacyl-sn-glycerol <=> CMP + Diacylglyceryl-2-aminoethylphosphonate (R04920, EC 2.7.8.1). Catalysed by ethanolaminephosphotransferase: ept1 (2541829).
  N-Trimethyl-2-aminoethylphosphonate => CMP-N-trimethyl-2-aminoethylphosphonate. CTP + N-Trimethyl-2-aminoethylphosphonate <=> Diphosphate + CMP-N-trimethyl-2-aminoethylphosphonate (R02590, EC 2.7.7.15). Catalysed by choline-phosphate cytidylyltransferase: pcy1 (2539176).

[Compounds on the reference map, across all species]
Pyruvate; Acetate; Glycine; Formate; Phosphoenolpyruvate; Acetaldehyde; D-Ribose 5-phosphate; D-Ribose 1,5-bisphosphate; Methane; 3-Phosphonopyruvate; Phosphonoacetaldehyde; 2-Aminoethylphosphonate; L-Phosphinothricin; 2-Amino-3-phosphonopropanoate; CMP-2-aminoethylphosphonate; CMP-N-trimethyl-2-aminoethylphosphonate; Diacylglyceryl-2-aminoethylphosphonate; Diacylglyceryl-N-trimethyl-2-aminoethylphosphonate; Lipophosphonoglycan; (2-Amino-1-hydroxyethyl)phosphonate; N-Monomethyl-2-aminoethylphosphonate; N-Dimethyl-2-aminoethylphosphonate; Ceramide 2-aminoethylphosphonate; Phosphonoacetate; Ciliatocholate; 1-Carboxyvinyl carboxyphosphonate; 3-(Hydrohydroxyphosphoryl)pyruvate; 2-Hydroxyethylphosphonate; Hydroxymethylphosphonate; Phosphonoformate; Bialaphos; N-Trimethyl-2-aminoethylphosphonate; Rhizocticin B; 2-Oxo-4-phosphonobutanoate; FR 900098; Formylphosphonate; Rhizocticin A; Phosphonoformyl-CMP; 2-Phosphinomethylmalate; Deamino-alpha-keto-demethylphosphinothricin; N-Acetyldemethylphosphinothricin; N-Acetyldemethylphosphinothricin tripeptide; N-Acetylbialaphos; N-Acetylphosphinothricin; Rhizocticin C; Rhizocticin D; Demethylphosphinothricin; Methylphosphonate; alpha-D-Ribose 1-methylphosphonate 5-triphosphate; alpha-D-Ribose 1-methylphosphonate 5-phosphate; alpha-D-Ribose 1,2-cyclic phosphate 5-phosphate; D-Ribose 2,5-bisphosphate; 3-Phosphinomethylmalate; 2-Acetamidoethylphosphonate; N-Ethylacetamide; (R)-2-(Phosphonomethyl)malate; (1R)-(2-Amino-1-hydroxyethyl)phosphonate

[Related pathways]
  Glycolysis / Gluconeogenesis; Pentose phosphate pathway; Glycine, serine and threonine metabolism

[References]
  Metcalf WW and van der Donk WA. Biosynthesis of phosphonic and phosphinic acid natural products. Annu Rev Biochem 78:65-94 (2009) doi:10.1146/annurev.biochem.78.091707.100215
  Xiao Y et al. Syntheses of the P-methylase substrates of the bialaphos biosynthetic pathway. Org Lett 10:5521-4 (2008) doi:10.1021/ol802269x
  van der Donk WA. Rings, radicals, and regeneration: the early years of a bioorganic laboratory. J Org Chem 71:9561-71 (2006) doi:10.1021/jo0614240
  Blodgett JA et al. Molecular cloning, sequence analysis, and heterologous expression of the phosphinothricin tripeptide biosynthetic gene cluster from Streptomyces viridochromogenes DSM 40736. Antimicrob Agents Chemother 49:230-40 (2005) doi:10.1128/AAC.49.1.230-240.2005
  Schwartz D et al. Biosynthetic gene cluster of the herbicide phosphinothricin tripeptide from Streptomyces viridochromogenes Tu494. Appl Environ Microbiol 70:7093-102 (2004) doi:10.1128/AEM.70.12.7093-7102.2004
